Pathway: Human cytomegalovirus infection - Vulpes lagopus (Arctic fox)
KEGG pathway vlg05163
Organism: Vulpes lagopus (Arctic fox) (Eukaryotes > Animals > Mammals > Carnivora)
The steps and any description are KEGG's general ones. This genome's genes are matched to them by orthology.
Class: Human Diseases > Infectious disease: viral

## Interactions and regulation (reference wiring, genes placed by orthology)
* PDGFRA activates PIK3CA group (PIK3CA, PIK3CB, PIK3CD, PIK3R2, PIK3R1, 121481416 [PIK3R1_2_3]) and GRB2.
* GRB2 activates SOS1/SOS2.
* SOS1/SOS2 activates HRAS/KRAS/NRAS.
* HRAS/KRAS/NRAS activates RAF1.
* RAF1 activates MAP2K1/MAP2K2 by phosphorylation.
* MAP2K1/MAP2K2 activates MAPK1/MAPK3 by phosphorylation.
* MAPK1/MAPK3 activates ELK1 and SP1.
* PIK3CA group activates Phosphatidylinositol-3,4,5-trisphosphate.
* Phosphatidylinositol-3,4,5-trisphosphate activates AKT2 group (AKT2, AKT3, AKT1, 121482375 [AKT]).
* AKT2 group activates IKBKG/CHUK/IKBKB by phosphorylation.
* AKT2 group inhibits the complex of TSC2 + TSC1.
* The complex of TSC2 + TSC1 inhibits RHEB.
* RHEB activates MTOR.
* MTOR inhibits EIF4EBP1 by phosphorylation.
* MTOR activates RPS6KB2/RPS6KB1 by phosphorylation.
* IKBKG/CHUK/IKBKB indirectly activates NFKB1/RELA.
* EGFR activates GRB2.
* EGFR indirectly activates PIK3CA group.
* TNF activates TNFRSF1A.
* TNFRSF1A activates the complex of RIPK1 + TRADD + TRAF5 + TRAF2.
* The complex of RIPK1 + TRADD + TRAF5 + TRAF2 activates CHUK/IKBKB/IKBKG.
* CHUK/IKBKB/IKBKG phosphorylates NFKBIA.
* NFKBIA dissociates from NFKB1/RELA.
* NFKB1/RELA induces expression of 121473501 [CCL2], CCL5, CXCL8 and IL6.
* The complex of ITGAV + ITGB3 activates SRC.
* SRC activates RAC1 group (RAC1, RAC2, RAC3, 121479474 [RAC1]).
* RAC1 group inhibits RHOA.
* CGAS activates Cyclic GMP-AMP.
* Cyclic GMP-AMP activates STING1.
* STING1 activates TBK1.
* TBK1 activates IRF3 by phosphorylation.
* IRF3 induces expression of 121494194 [IFNA] group (121494194 [IFNA], 121494460 [IFNA], 121495211 [IFNA], 121495363 [IFNA], 121495364 [IFNA], 121495366 [IFNA], 121496252 [IFNA], 121496295 [IFNA]) and IFNB1.
* IL1B activates IL1R1.
* IL1R1 indirectly activates CHUK/IKBKB/IKBKG.
* GNB1 group (GNB1, GNB2, GNB3, GNB4, GNB5, GNG2, GNG3, GNG4, GNG5, GNG7, GNG8, GNG10, GNG11, GNG12, GNG14, GNG13, GNGT1, GNGT2, 121495222 [GNG5], 121494658 [GNG10]) activates PIK3CA group.
* AKT2 group activates CHUK/IKBKB/IKBKG by phosphorylation.
* GNAQ/GNA11 activates PLCB3 group (PLCB3, PLCB2, PLCB1, PLCB4).
* PLCB3 group activates D-myo-Inositol 1,4,5-trisphosphate and Diacylglycerol.
* D-myo-Inositol 1,4,5-trisphosphate activates ITPR1/ITPR2/ITPR3.
* Calcium cation activates CALML4 group (CALML4, CALM3, CALM2, CALM1, CALML5, CALML6, 121478795 [CALM], 121485677 [CALM], 121493375 [CALM], 121496486 [CALM]).
* CALML4 group binds PPP3CB group (PPP3CB, PPP3CA, PPP3CC, PPP3R1, PPP3R2).
* PPP3CB group activates NFATC1 group (NFATC1, NFATC2, NFATC3, NFATC4) by dephosphorylation.
* NFATC1 group induces expression of CXCL8 and PTGS2.
* PTGS2 indirectly activates Prostaglandin E2.
* Prostaglandin E2 activates PTGER1 group (PTGER1, PTGER2, PTGER3, PTGER4).
* PTGER1 group activates 121477898 [GNAS]/121477899 [GNAS], GNAI1 group (GNAI1, GNAI3, GNAI2, GNAO1) and GNB1 group.
* PIK3CA group indirectly activates AKT2 group.
* AKT2 group inhibits GSK3B.
* GSK3B inhibits CTNNB1.
* CTNNB1 induces expression of CCND1 and MYC.
* GNAI1 group inhibits ADCY1 group (ADCY1, ADCY2, ADCY3, ADCY4, ADCY5, ADCY6, ADCY7, ADCY8, ADCY9, 121492610 [ADCY1]).
* ADCY1 group indirectly activates PRKACB/PRKACA.
* PRKACB/PRKACA indirectly activates CTNNB1.
* 121477898 [GNAS]/121477899 [GNAS] activates ADCY1 group.
* GNA12/GNA13 activates ARHGEF1 group (ARHGEF1, ARHGEF11, ARHGEF12, AKAP13).
* ARHGEF1 group activates RHOA.
* RHOA activates ROCK1/ROCK2.
* ROCK1/ROCK2 activates CTNNB1.
* IL6 activates IL6R.
* IL6R activates JAK1.
* JAK1 activates STAT3.
* STAT3 induces expression of CCND1, PTGS2 and VEGFA.
* GNB1 group activates PLCB3 group.
* GNB1 group indirectly activates RHOA.
* RHOA indirectly activates MAP2K6.
* MAP2K6 activates MAPK14 group (MAPK14, MAPK13, MAPK11, MAPK12).
* MAPK14 group indirectly activates CREB1 group (CREB1, ATF2, ATF4, CREB3L4, CREB3L2, CREB3, CREB3L3, CREB3L1, CREB5, ATF6B).
* CXCL12 activates CXCR4.
* CXCR4 activates GNB1 group.
* PRKACB/PRKACA activates CREB1 group.
* Calcium cation activates PRKCA/PRKCB/PRKCG.
* PRKCA/PRKCB/PRKCG indirectly activates PTK2B.
* PTK2B activates the complex of PTK2 + CRK/CRKL + BCAR1 + PXN.
* IL10RA/IL10RB activates JAK1.
* The complex of TAP1/TAP2 + TAPBP binds the complex of PDIA3 + CALR.
* The complex of PDIA3 + CALR binds 121471640 [MHC1] group (121471640 [MHC1], 121489374 [MHC1], 121489381 [MHC1], 121501728 [MHC1]).
* 121471640 [MHC1] group binds B2M.
* 121495863 [CDKN2A] inhibits MDM2.
* MDM2 inhibits TP53.
* TP53 induces expression of CDKN1A.
* CDKN1A inhibits the complex of CDK4/CDK6 + CCND1.
* The complex of CDK4/CDK6 + CCND1 phosphorylates RB1.
* RB1 dissociates from E2F1/E2F2/E2F3.
* CCL5 activates CCR1/CCR3/121494212 [CCR5].
* 121495863 [CDKN2A] inhibits the complex of CDK4/CDK6 + CCND1.
* TNFRSF1A binds TRADD.
* TRADD activates FADD.
* FADD activates CASP8.
* CASP8 activates BID/121480314 [BID] and CASP3.
* BID/121480314 [BID] activates BAX and BAK1.
* BAK1 activates 121474881 [CYC] group (121474881 [CYC], 121480404 [CYC], 121482342 [CYC], 121488803 [CYC]).
* 121474881 [CYC] group activates CASP9.
* CASP9 activates CASP3.
* BAX activates 121474881 [CYC] group.
* FASLG activates 121475736 [TNFRSF6].
* 121475736 [TNFRSF6] activates FADD.

## Genes
* PIK3CA (121477352): phosphatidylinositol 4,5-bisphosphate 3-kinase catalytic subunit alpha isoform [K00922; EC 2.7.1.153]
* PIK3CB (121478805): phosphatidylinositol 4,5-bisphosphate 3-kinase catalytic subunit beta isoform [K00922; EC 2.7.1.153]
* PIK3CD (121499678): phosphatidylinositol 4,5-bisphosphate 3-kinase catalytic subunit delta isoform isoform X1 [K00922; EC 2.7.1.153]
* CDK4 (121490703): cyclin-dependent kinase 4 [K02089; EC 2.7.11.22]
* CDK6 (121474633): cyclin-dependent kinase 6 [K02091; EC 2.7.11.22]
* CTNNB1 (121478755): catenin beta-1 [K02105]
* BAX (121484229): apoptosis regulator BAX isoform X1 [K02159]
* 121478795: calmodulin-1 [K02183]
* CALML4 (121485632): calmodulin-like protein 4 [K02183]
* CALM3 (121485676): calmodulin-3 [K02183]
* 121485677: calmodulin-1 [K02183]
* CALM2 (121490986): calmodulin-2 [K02183]
* CALM1 (121493011): calmodulin-1 [K02183]
* 121493375: calmodulin-alpha-like [K02183]
* 121496486: calmodulin-like protein 3 [K02183]
* CALML5 (121497964): calmodulin-like protein 5 [K02183]
* CALML6 (121500599): calmodulin-like protein 6 [K02183]
* CASP3 (121489913): caspase-3 isoform X1 [K02187; EC 3.4.22.56]
* FADD (121471748): FAS-associated death domain protein [K02373]
* NFKB1 (121492781): nuclear factor NF-kappa-B p105 subunit isoform X1 [K02580]
* 121481416: phosphoinositide-3-kinase regulatory subunit alpha/beta/delta [K02649]
* PIK3R2 (121494738): phosphatidylinositol 3-kinase regulatory subunit beta [K02649]
* PIK3R1 (121496480): phosphatidylinositol 3-kinase regulatory subunit alpha isoform X1 [K02649]
* PRKCA (121473288): protein kinase C alpha type isoform X1 [K02677; EC 2.7.11.13]
* HRAS (121472124): GTPase HRas isoform X1 [K02833]
* RIPK1 (121500447): receptor-interacting serine/threonine-protein kinase 1 [K02861; EC 2.7.11.1]
* GSK3B (121489623): glycogen synthase kinase-3 beta isoform X1 [K03083; EC 2.7.11.26]
* SOS1 (121491936): son of sevenless homolog 1 isoform X1 [K03099]
* SOS2 (121493142): son of sevenless homolog 2 isoform X1 [K03099]
* TNF (121500453): tumor necrosis factor [K03156]
* TNFRSF1A (121480007): tumor necrosis factor receptor superfamily member 1A isoform X1 [K03158]
* TRADD (121499974): tumor necrosis factor receptor type 1-associated DEATH domain protein isoform X1 [K03171]
* TRAF2 (121473786): TNF receptor-associated factor 2 isoform X1 [K03173; EC 2.3.2.27]
* CCR1 (121494328): C-C chemokine receptor type 1 [K04176]
* CCR3 (121495751): C-C chemokine receptor type 3 [K04178]
* 121494212: C-C chemokine receptor type 5 isoform X1 [K04180]
* CXCR4 (121481793): C-X-C chemokine receptor type 4 [K04189]
* PTGER1 (121494399): prostaglandin E receptor 1 [K04258]
* PTGER2 (121493937): prostaglandin E receptor 2 [K04259]
* PTGER3 (121488334): prostaglandin E2 receptor EP3 subtype isoform X1 [K04260]
* PTGER4 (121488003): LOW QUALITY PROTEIN: prostaglandin E2 receptor EP4 subtype [K04261]
* PRKACB (121486651): cAMP-dependent protein kinase catalytic subunit beta isoform X1 [K04345; EC 2.7.11.11]
* PRKACA (121495416): cAMP-dependent protein kinase catalytic subunit alpha [K04345; EC 2.7.11.11]
* GNA12 (121487216): guanine nucleotide-binding protein subunit alpha-12 [K04346]
* GNG12 (121486284): guanine nucleotide-binding protein G(I)/G(S)/G(O) subunit gamma-12 [K04347]
* GNG14 (121495892): putative guanine nucleotide-binding protein G(I)/G(S)/G(O) subunit gamma-14 [K04347]
* PPP3CB (121488319): serine/threonine-protein phosphatase 2B catalytic subunit beta isoform isoform X1 [K04348; EC 3.1.3.16]
* PPP3CA (121493459): serine/threonine-protein phosphatase 2B catalytic subunit alpha isoform isoform X1 [K04348; EC 3.1.3.16]
* PPP3CC (121497400): serine/threonine-protein phosphatase 2B catalytic subunit gamma isoform isoform X1 [K04348; EC 3.1.3.16]
* EGFR (121471236): epidermal growth factor receptor [K04361; EC 2.7.10.1]
* PDGFRA (121472891): platelet-derived growth factor receptor alpha isoform X1 [K04363; EC 2.7.10.1]
* GRB2 (121473934): growth factor receptor-bound protein 2 [K04364]
* RAF1 (121494281): RAF proto-oncogene serine/threonine-protein kinase isoform X1 [K04366; EC 2.7.11.1]
* MAP2K1 (121484067): dual specificity mitogen-activated protein kinase kinase 1 isoform X1 [K04368; EC 2.7.12.2]
* MAP2K2 (121495470): dual specificity mitogen-activated protein kinase kinase 2 [K04369; EC 2.7.12.2]
* MAPK1 (121475510): mitogen-activated protein kinase 1 [K04371; EC 2.7.11.24]
* MAPK3 (121486545): mitogen-activated protein kinase 3 [K04371; EC 2.7.11.24]
* ATF4 (121492052): cyclic AMP-dependent transcription factor ATF-4 [K04374]
* ELK1 (121483151): ETS domain-containing protein Elk-1 [K04375]
* MYC (121499098): myc proto-oncogene protein isoform X1 [K04377]
* IL1R1 (121490366): interleukin-1 receptor type 1 isoform X1 [K04386]
* FASLG (121498932): tumor necrosis factor ligand superfamily member 6 [K04389]
* 121475736: tumor necrosis factor receptor superfamily member 6-like [K04390]
* 121479474: ras-related C3 botulinum toxin substrate 1-like [K04392]
* RAC1 (121486443): ras-related C3 botulinum toxin substrate 1 isoform X1 [K04392]
* CASP8 (121480703): caspase-8 [K04398; EC 3.4.22.61]
* CASP9 (121498045): caspase-9 isoform X1 [K04399; EC 3.4.22.62]
* MAP2K6 (121473314): dual specificity mitogen-activated protein kinase kinase 6 isoform X1 [K04433; EC 2.7.12.2]
* CRK (121473371): adapter molecule crk isoform X1 [K04438]
* CRKL (121475542): crk-like protein [K04438]
* MAPK14 (121482054): mitogen-activated protein kinase 14 isoform X1 [K04441; EC 2.7.11.24]
* MAPK13 (121485950): mitogen-activated protein kinase 13 isoform X1 [K04441; EC 2.7.11.24]
* MAPK11 (121491672): mitogen-activated protein kinase 11 isoform X1 [K04441; EC 2.7.11.24]
* MAPK12 (121491673): mitogen-activated protein kinase 12 isoform X1 [K04441; EC 2.7.11.24]
* NFATC1 (121481950): nuclear factor of activated T-cells, cytoplasmic 1 isoform X1 [K04446]
* ATF2 (121501564): cyclic AMP-dependent transcription factor ATF-2 isoform X1 [K04450]
* TP53 (121499929): cellular tumor antigen p53 [K04451]
* AKT2 (121482033): RAC-beta serine/threonine-protein kinase [K04456; EC 2.7.11.1]
* 121482375: LOW QUALITY PROTEIN: RAC-gamma serine/threonine-protein kinase-like [K04456; EC 2.7.11.1]
* AKT3 (121488903): RAC-gamma serine/threonine-protein kinase isoform X1 [K04456; EC 2.7.11.1]
* AKT1 (121493415): RAC-alpha serine/threonine-protein kinase [K04456; EC 2.7.11.1]
* CHUK (121484113): inhibitor of nuclear factor kappa-B kinase subunit alpha isoform X1 [K04467; EC 2.7.11.10]
* CCND1 (121501724): G1/S-specific cyclin-D1 [K04503]
* RHOA (121494185): transforming protein RhoA [K04513]
* ROCK1 (121488157): rho-associated protein kinase 1 isoform X1 [K04514; EC 2.7.11.39]
* IL1B (121490494): interleukin-1 beta [K04519]
* GNAO1 (121496666): guanine nucleotide-binding protein G(o) subunit alpha isoform X1 [K04534]
* GNB1 (121499545): guanine nucleotide-binding protein G(I)/G(S)/G(T) subunit beta-1 [K04536]
* GNB2 (121486810): guanine nucleotide-binding protein G(I)/G(S)/G(T) subunit beta-2 [K04537]
* GNB4 (121477336): guanine nucleotide-binding protein subunit beta-4 [K04538]
* GNB5 (121485344): guanine nucleotide-binding protein subunit beta-5 [K04539]
* GNG3 (121501542): guanine nucleotide-binding protein G(I)/G(S)/G(O) subunit gamma-3 [K04540]
* GNG4 (121486114): guanine nucleotide-binding protein G(I)/G(S)/G(O) subunit gamma-4 [K04541]
* GNG5 (121488211): guanine nucleotide-binding protein G(I)/G(S)/G(O) subunit gamma-5 [K04542]
* 121495222: guanine nucleotide-binding protein G(I)/G(S)/G(O) subunit gamma-5-like [K04542]
* GNG7 (121495300): guanine nucleotide-binding protein G(I)/G(S)/G(O) subunit gamma-7 [K04543]
* GNG8 (121485331): guanine nucleotide-binding protein G(I)/G(S)/G(O) subunit gamma-8 [K04544]
* 121494658: LOW QUALITY PROTEIN: guanine nucleotide-binding protein G(I)/G(S)/G(O) subunit gamma-10-like [K04545]
* GNG10 (121494721): guanine nucleotide-binding protein G(I)/G(S)/G(O) subunit gamma-10 [K04545]
* GNG11 (121475018): guanine nucleotide-binding protein G(I)/G(S)/G(O) subunit gamma-11 [K04546]
* GNG13 (121488182): guanine nucleotide-binding protein G(I)/G(S)/G(O) subunit gamma-13 isoform X1 [K04547]
* GNGT1 (121475019): guanine nucleotide-binding protein G(T) subunit gamma-T1 [K04548]
* GNGT2 (121473395): guanine nucleotide-binding protein G(I)/G(S)/G(O) subunit gamma-T2 [K04549]
* GNAI1 (121471255): guanine nucleotide-binding protein G(i) subunit alpha-1 [K04630]
* GNAI3 (121487463): guanine nucleotide-binding protein G(i) subunit alpha-3 [K04630]
* GNAI2 (121495419): guanine nucleotide-binding protein G(i) subunit alpha-2 [K04630]
* 121477898: guanine nucleotide-binding protein G(s) subunit alpha isoform X1 [K04632]
* 121477899: neuroendocrine secretory protein 55 [K04632]
* GNAQ (121484745): guanine nucleotide-binding protein G(q) subunit alpha [K04634]
* GNA11 (121495327): guanine nucleotide-binding protein subunit alpha-11 [K04635]
* GNA13 (121473119): guanine nucleotide-binding protein subunit alpha-13 [K04639]
* SP1 (121479904): transcription factor Sp1 isoform X1 [K04684]
* RPS6KB2 (121471453): ribosomal protein S6 kinase beta-2 isoform X1 [K04688; EC 2.7.11.1]
* RPS6KB1 (121472885): ribosomal protein S6 kinase beta-1 isoform X1 [K04688; EC 2.7.11.1]
* STAT3 (121473042): signal transducer and activator of transcription 3 isoform X1 [K04692]
* 121480314: BH3-interacting domain death agonist-like [K04726]
* BID (121480402): BH3-interacting domain death agonist isoform X1 [K04726]
* NFKBIA (121493914): NF-kappa-B inhibitor alpha [K04734]
* RELA (121471268): transcription factor p65 isoform X1 [K04735]
* ITPR1 (121495032): inositol 1,4,5-trisphosphate receptor type 1 isoform X1 [K04958]
* ITPR2 (121479635): inositol 1,4,5-trisphosphate receptor type 2 isoform X1 [K04959]
* ITPR3 (121479576): inositol 1,4,5-trisphosphate receptor type 3 isoform X1 [K04960]
* 121480684: C-X-C chemokine receptor type 2 [K05050]
* IL6R (121488271): interleukin-6 receptor subunit alpha [K05055]
* IL10RA (121501031): interleukin-10 receptor subunit alpha [K05134]
* IL10RB (121479466): interleukin-10 receptor subunit beta [K05135]
* IL6 (121474963): interleukin-6 [K05405]
* 121473512: regakine-1-like [K05408]
* 121473704: C-C motif chemokine 3 [K05408]
* 121473876: C-C motif chemokine 3-like [K05408]
* TBK1 (121491543): serine/threonine-protein kinase TBK1 isoform X1 [K05410; EC 2.7.11.10]
* IRF3 (121483963): interferon regulatory factor 3 [K05411]
* 121494194: interferon alpha-1/2 [K05414]
* 121494460: interferon alpha-2-like [K05414]
* 121495211: interferon alpha-1/2-like [K05414]
* 121495363: interferon alpha-1/2-like [K05414]
* 121495364: interferon alpha-1/2-like [K05414]
* 121495366: interferon alpha-1/2-like [K05414]
* 121496252: interferon alpha-1/2-like [K05414]
* 121496295: interferon alpha-1/2-like [K05414]
* IFNB1 (121494639): interferon beta [K05415]
* VEGFA (121486776): vascular endothelial growth factor A [K05448]
* CX3CL1 (121498104): C-X3-C motif chemokine 1 [K05508]
* TAP1 (121497333): antigen peptide transporter 1 [K05653; EC 7.4.2.14]
* TAP2 (121494754): antigen peptide transporter 2 [K05654; EC 7.4.2.14]
* SRC (121478063): proto-oncogene tyrosine-protein kinase Src isoform X1 [K05704; EC 2.7.10.2]
* PTK2 (121498821): focal adhesion kinase 1 isoform X1 [K05725; EC 2.7.10.2]
* BCAR1 (121499705): breast cancer anti-estrogen resistance protein 1 isoform X1 [K05726]
* PXN (121475413): paxillin isoform X1 [K05760]
* PLCB3 (121472045): 1-phosphatidylinositol 4,5-bisphosphate phosphodiesterase beta-3 [K05858; EC 3.1.4.11]
* PLCB2 (121476506): 1-phosphatidylinositol 4,5-bisphosphate phosphodiesterase beta-2 isoform X1 [K05858; EC 3.1.4.11]
* PLCB1 (121477755): 1-phosphatidylinositol 4,5-bisphosphate phosphodiesterase beta-1 isoform X1 [K05858; EC 3.1.4.11]
* PLCB4 (121478236): 1-phosphatidylinositol 4,5-bisphosphate phosphodiesterase beta-4 isoform X1 [K05858; EC 3.1.4.11]
* CREB1 (121480493): cyclic AMP-responsive element-binding protein 1 isoform X1 [K05870]
* PTK2B (121497328): protein-tyrosine kinase 2-beta isoform X1 [K05871; EC 2.7.10.2]
* PPP3R1 (121490871): calcineurin subunit B type 1 [K06268]
* PPP3R2 (121495449): calcineurin subunit B type 2 [K06268]
* ITGAV (121501614): integrin alpha-V isoform X1 [K06487]
* ITGB3 (121473834): integrin beta-3 isoform X1 [K06493]
* RB1 (121476853): retinoblastoma-associated protein [K06618]
* E2F3 (121500795): transcription factor E2F3 [K06620]
* 121495863: cyclin-dependent kinase inhibitor 2A-like isoform X1 [K06621]
* CDKN1A (121473591): cyclin-dependent kinase inhibitor 1 [K06625]
* MDM2 (121491185): E3 ubiquitin-protein ligase Mdm2 isoform X1 [K06643; EC 2.3.2.27]
* 121471640: class I histocompatibility antigen, Gogo-OKO alpha chain-like [K06751]
* 121489374: DLA class I histocompatibility antigen, A9/A9 alpha chain-like isoform X1 [K06751]
* 121489381: DLA class I histocompatibility antigen, A9/A9 alpha chain-like isoform X1 [K06751]
* 121501728: LOW QUALITY PROTEIN: DLA class I histocompatibility antigen, A9/A9 alpha chain-like [K06751]
* MTOR (121496713): serine/threonine-protein kinase mTOR [K07203; EC 2.7.11.1]
* EIF4EBP1 (121489233): eukaryotic translation initiation factor 4E-binding protein 1 [K07205]
* TSC1 (121473130): hamartin [K07206]
* TSC2 (121487228): tuberin isoform X1 [K07207]
* RHEB (121489596): GTP-binding protein Rheb isoform X1 [K07208]
* IKBKB (121489510): inhibitor of nuclear factor kappa-B kinase subunit beta isoform X1 [K07209; EC 2.7.11.10]
* IKBKG (121482779): NF-kappa-B essential modulator isoform X1 [K07210]
* ARHGEF12 (121499725): Rho guanine nucleotide exchange factor 12 [K07532]
* GNB3 (121479877): guanine nucleotide-binding protein G(I)/G(S)/G(T) subunit beta-3 isoform X1 [K07825]
* GNG2 (121493701): guanine nucleotide-binding protein G(I)/G(S)/G(O) subunit gamma-2 [K07826]
* KRAS (121479900): GTPase KRas isoform X1 [K07827]
* NRAS (121491321): GTPase NRas [K07828]
* RAC2 (121490389): ras-related C3 botulinum toxin substrate 2 isoform X1 [K07860]
* RAC3 (121473005): ras-related C3 botulinum toxin substrate 3 isoform X1 [K07861]
* ADCY1 (121490100): adenylate cyclase type 1 [K08041; EC 4.6.1.1]
* 121492610: LOW QUALITY PROTEIN: adenylate cyclase type 1-like [K08041; EC 4.6.1.1]
* ADCY2 (121477531): adenylate cyclase type 2 [K08042; EC 4.6.1.1]
* ADCY3 (121491160): adenylate cyclase type 3 [K08043; EC 4.6.1.1]
* ADCY4 (121493259): adenylate cyclase type 4 isoform X1 [K08044; EC 4.6.1.1]
* ADCY5 (121501047): adenylate cyclase type 5 isoform X1 [K08045; EC 4.6.1.1]
* ADCY6 (121479760): adenylate cyclase type 6 isoform X1 [K08046; EC 4.6.1.1]
* ADCY7 (121497930): adenylate cyclase type 7 isoform X1 [K08047; EC 4.6.1.1]
* ADCY8 (121498514): adenylate cyclase type 8 isoform X1 [K08048; EC 4.6.1.1]
* ADCY9 (121486234): adenylate cyclase type 9 [K08049; EC 4.6.1.1]
* B2M (121485441): beta-2-microglobulin [K08055]
* PDIA3 (121484725): protein disulfide-isomerase A3 [K08056; EC 5.3.4.1]
* CALR (121495514): calreticulin [K08057]
* TAPBP (121498294): TAP binding protein (tapasin) [K08058]
* 121474881: cytochrome c [K08738]
* 121480404: cytochrome c-like [K08738]
* 121482342: cytochrome c-like [K08738]
* 121488803: cytochrome c-like [K08738]
* CREB5 (121474745): cyclic AMP-responsive element-binding protein 5 isoform X1 [K09047]
* CREB3L4 (121484743): cyclic AMP-responsive element-binding protein 3-like protein 4 isoform X1 [K09048]
* CREB3L2 (121489094): cyclic AMP-responsive element-binding protein 3-like protein 2 [K09048]
* CREB3 (121494424): cyclic AMP-responsive element-binding protein 3 isoform X1 [K09048]
* CREB3L3 (121494648): cyclic AMP-responsive element-binding protein 3-like protein 3 [K09048]
* CREB3L1 (121501517): cyclic AMP-responsive element-binding protein 3-like protein 1 [K09048]
* ATF6B (121500790): cyclic AMP-dependent transcription factor ATF-6 beta isoform X1 [K09049]
* E2F2 (121496531): transcription factor E2F2 isoform X1 [K09389]
* TRAF5 (121492435): TNF receptor-associated factor 5 [K09849]
* CXCL8 (121473554): interleukin-8 [K10030]
* CXCL12 (121484208): stromal cell-derived factor 1 isoform X1 [K10031]
* JAK1 (121499401): tyrosine-protein kinase JAK1 [K11217; EC 2.7.10.2]
* PTGS2 (121497643): prostaglandin G/H synthase 2 [K11987; EC 1.14.99.1]
* ARHGEF1 (121484950): Rho guanine nucleotide exchange factor 1 [K12330]
* ARHGEF11 (121485636): Rho guanine nucleotide exchange factor 11 [K12331]
* CCL5 (121472749): C-C motif chemokine 5 [K12499]
* STING1 (121497271): stimulator of interferon genes protein [K12654]
* 121473745: C-C motif chemokine 4 [K12964]
* BAK1 (121497413): bcl-2 homologous antagonist/killer isoform X1 [K14021]
* 121473501: C-C motif chemokine 2 [K14624]
* AKAP13 (121489182): A-kinase anchor protein 13 [K16529]
* NFATC2 (121478169): nuclear factor of activated T-cells, cytoplasmic 2 isoform X1 [K17332]
* NFATC3 (121499454): nuclear factor of activated T-cells, cytoplasmic 3 isoform X1 [K17333]
* NFATC4 (121493695): nuclear factor of activated T-cells, cytoplasmic 4 [K17334]
* ROCK2 (121490634): rho-associated protein kinase 2 isoform X1 [K17388; EC 2.7.11.39]
* E2F1 (121478071): transcription factor E2F1 [K17454]
* CGAS (121477532): cyclic GMP-AMP synthase [K17834; EC 2.7.7.86]
* PRKCB (121487652): protein kinase C beta type isoform X1 [K19662; EC 2.7.11.13]
* PRKCG (121480810): protein kinase C gamma type [K19663; EC 2.7.11.13]
* TAPBPL (121480340): tapasin-related protein [K28445]
